Organism: Mycolicibacterium grossiae. Proteins placed by automatic annotation (unreviewed entries).

Sub-pathway: CDP-diacylglycerol from sn-glycerol 3-phosphate
Step 3 of 3: phosphatidate cytidylyltransferase (EC 2.7.7.41). Genes: BEL07_03265 (A0A1E8Q9K7)
  a 1,2-diacyl-sn-glycero-3-phosphate + CTP + H(+) = a CDP-1,2-diacyl-sn-glycerol + diphosphate [RHEA:16229]

Pathway: CDP-diacylglycerol biosynthesis (phospholipid metabolism) in Mycolicibacterium grossiae.
